Nitrogen metabolism in Escherichia coli ERR2221398
Subsystem of AGORA2 Escherichia coli ERR2221398, a genome-scale metabolic model of Escherichia coli ERR2221398, version 2.01. It holds 6 reactions and 3 genes.

reaction | equation | compartment | EC | gene rule | PMID
CBMTHL: carbamate hydro-lyase | Cyanate + H2O -> Carbamate | cytosol | 4.2.1.104 | ERR2221398.contigs.RAST.CDS.1847 | -
CBMTHL2: carbamate hydro-lyase | Carbamate + 2 H+ <-> CO2 + Ammonium | cytosol | 4.2.1.104 | ERR2221398.contigs.RAST.CDS.1847 | -
CYNTCNL: Cyanate C-N-lyase | Cyanate + H+ + Bicarbonate <-> Carbamate + CO2 | cytosol | - | ERR2221398.contigs.RAST.CDS.1847 | -
NODOx: nitric oxide dioxygenase | NADH + 2 Nitric oxide + 2 O2 -> H+ + NAD+ + 2 Nitrate | cytosol | 1.14.12.17 | ERR2221398.contigs.RAST.CDS.4459 | -
NODOy: nitric oxide dioxygenase | NADPH + 2 Nitric oxide + 2 O2 -> H+ + NADP+ + 2 Nitrate | cytosol | 1.14.12.17 | ERR2221398.contigs.RAST.CDS.4459 | -
UGLYCH: Ureidoglycolate hydrolase | H2O + 2 H+ + (-)-Ureidoglycolate -> CO2 + glyoxylate + 2 Ammonium | cytosol | 3.5.3.19 | ERR2221398.contigs.RAST.CDS.3027 | -